Organism: Beta vulgaris
Source: MapMan bin assignment (PLAZA 5.0)

Genes assigned to this bin (11):
EL10Ac1g01150, EL10Ac1g01036, EL10Ac6g15501, EL10Ac9g22399, EL10Ac7g17337, EL10Ac6g15500, EL10Ac2g04229, EL10Ac6g15497, EL10Ac9g21981, EL10Ac6g15498, EL10Ac9g21393

MapMan bin: Redox homeostasis > ascorbate-based redox regulation > ascorbate peroxidase (APX)
Identifier: 10.5.1
Parent bin: Redox homeostasis > ascorbate-based redox regulation
